Protoporphyrin-IX biosynthesis in Candidatus Neomicrothrix parvicella RN1

Class: Porphyrin-containing compound metabolism. Proteins placed by automatic annotation (unreviewed entries).

Sub-pathway: 5-aminolevulinate from L-glutamyl-tRNA(Glu)
Step 1 of 2: glutamyl-tRNA reductase (EC 1.2.1.70). Genes: hemA (BN381_60043, R4Z2G3)
  (S)-4-amino-5-oxopentanoate + tRNA(Glu) + NADP(+) = L-glutamyl-tRNA(Glu) + NADPH + H(+) [RHEA:12344]
Step 2 of 2: glutamate-1-semialdehyde 2,1-aminomutase (EC 5.4.3.8). Genes: hemL (BN381_60036, R4Z766)
  (S)-4-amino-5-oxopentanoate = 5-aminolevulinate [RHEA:14265]

Sub-pathway: coproporphyrinogen-III from 5-aminolevulinate
Step 1 of 4: porphobilinogen synthase (EC 4.2.1.24). Genes: hemB (BN381_60037, R4Z322)
  2 5-aminolevulinate = porphobilinogen + 2 H2O + H(+) [RHEA:24064]
Step 3 of 4: uroporphyrinogen-III synthase (EC 4.2.1.75). Genes: BN381_60041 (R4Z769)
  hydroxymethylbilane = uroporphyrinogen III + H2O [RHEA:18965]
Step 4 of 4: uroporphyrinogen decarboxylase (EC 4.1.1.37). Genes: hemE (BN381_100025, R4YW61)
  uroporphyrinogen III + 4 H(+) = coproporphyrinogen III + 4 CO2 [RHEA:19865]
